Phenylalanine, tyrosine and tryptophan biosynthesis - Shewanella sedimentimangrovi
KEGG pathway ssem00400
Organism: Shewanella sedimentimangrovi (Prokaryotes > Bacteria > other Gammaproteobacteria > Shewanella)
The steps and any description are KEGG's general ones. This genome's genes are matched to them by orthology.
Class: Metabolism > Amino acid metabolism

## Shikimate pathway, phosphoenolpyruvate + erythrose-4P => chorismate (module M00022, complete in this genome)
(1) Phosphoenolpyruvate + D-Erythrose 4-phosphate => 2-Dehydro-3-deoxy-D-arabino-heptonate 7-phosphate. Phosphoenolpyruvate + D-Erythrose 4-phosphate + H2O <=> 2-Dehydro-3-deoxy-D-arabino-heptonate 7-phosphate + Orthophosphate (R01826, EC 2.5.1.54). Catalysed by 3-deoxy-7-phosphoheptulonate synthase: JYB85_04250, JYB85_10280, aroG (JYB85_15075).
(2) 2-Dehydro-3-deoxy-D-arabino-heptonate 7-phosphate => 3-Dehydroquinate. 2-Dehydro-3-deoxy-D-arabino-heptonate 7-phosphate <=> 3-Dehydroquinate + Orthophosphate (R03083, EC 4.2.3.4). Catalysed by 3-dehydroquinate synthase: aroB (JYB85_17535).
(3) 3-Dehydroquinate <=> 3-Dehydroshikimate. 3-Dehydroquinate <=> 3-Dehydroshikimate + H2O (R03084, EC 4.2.1.10). Catalysed by 3-dehydroquinate dehydratase II: aroQ (JYB85_16675).
(4) 3-Dehydroshikimate <=> Shikimate. Shikimate + NADP+ <=> 3-Dehydroshikimate + NADPH + H+ (R02413, EC 1.1.1.25). Catalysed by shikimate dehydrogenase: aroE (JYB85_00190).
(5) Shikimate => Shikimate 3-phosphate. ATP + Shikimate <=> ADP + Shikimate 3-phosphate (R02412, EC 2.7.1.71). Catalysed by shikimate kinase: aroK (JYB85_17540).
(6) Shikimate 3-phosphate <=> 5-O-(1-Carboxyvinyl)-3-phosphoshikimate. Phosphoenolpyruvate + Shikimate 3-phosphate <=> Orthophosphate + 5-O-(1-Carboxyvinyl)-3-phosphoshikimate (R03460, EC 2.5.1.19). Catalysed by 3-phosphoshikimate 1-carboxyvinyltransferase: aroA (JYB85_09185).
(7) 5-O-(1-Carboxyvinyl)-3-phosphoshikimate => Chorismate. 5-O-(1-Carboxyvinyl)-3-phosphoshikimate <=> Chorismate + Orthophosphate (R01714, EC 4.2.3.5). Catalysed by chorismate synthase: aroC (JYB85_11345).

## Tryptophan biosynthesis, chorismate => tryptophan (module M00023, complete in this genome)
(1) Chorismate => Anthranilate. Chorismate + Ammonia <=> Anthranilate + Pyruvate + H2O (R00985, EC 4.1.3.27). Catalysed by anthranilate synthase component I: JYB85_11200; anthranilate synthase component II: JYB85_11205. Alternatively: Chorismate + L-Glutamine <=> Anthranilate + Pyruvate + L-Glutamate (R00986, EC 4.1.3.27). Catalysed by anthranilate synthase component I: JYB85_11200; anthranilate synthase component II: JYB85_11205.
(2) Anthranilate <=> N-(5-Phospho-D-ribosyl)anthranilate. N-(5-Phospho-D-ribosyl)anthranilate + Diphosphate <=> Anthranilate + 5-Phospho-alpha-D-ribose 1-diphosphate (R01073, EC 2.4.2.18). Catalysed by anthranilate phosphoribosyltransferase: trpD (JYB85_11210).
(3) N-(5-Phospho-D-ribosyl)anthranilate <=> 1-(2-Carboxyphenylamino)-1-deoxy-D-ribulose 5-phosphate (R03509, EC 5.3.1.24). Catalysed by indole-3-glycerol phosphate synthase / phosphoribosylanthranilate isomerase: trpCF (JYB85_11215).
(4) 1-(2-Carboxyphenylamino)-1-deoxy-D-ribulose 5-phosphate <=> Indoleglycerol phosphate. 1-(2-Carboxyphenylamino)-1-deoxy-D-ribulose 5-phosphate <=> Indoleglycerol phosphate + CO2 + H2O (R03508, EC 4.1.1.48). Catalysed by indole-3-glycerol phosphate synthase / phosphoribosylanthranilate isomerase: trpCF.
(5) Indoleglycerol phosphate <=> L-Tryptophan. L-Serine + Indoleglycerol phosphate <=> L-Tryptophan + D-Glyceraldehyde 3-phosphate + H2O (R02722, EC 4.2.1.20). Catalysed by tryptophan synthase alpha chain: trpA (JYB85_11225); tryptophan synthase beta chain: trpB (JYB85_11220).

## Phenylalanine biosynthesis, chorismate => phenylpyruvate => phenylalanine (module M00024, complete in this genome)
(1) Chorismate <=> Prephenate (R01715, EC 5.4.99.5). Catalysed by chorismate mutase / prephenate dehydratase: JYB85_04265; chorismate mutase / prephenate dehydrogenase: tyrA (JYB85_04255).
(2) Prephenate => Phenylpyruvate. Prephenate <=> Phenylpyruvate + H2O + CO2 (R01373, EC 4.2.1.51). Catalysed by chorismate mutase / prephenate dehydratase: JYB85_04265.
(3) Phenylpyruvate <=> L-Phenylalanine. L-Phenylalanine + 2-Oxoglutarate <=> Phenylpyruvate + L-Glutamate (R00694, EC 2.6.1.1, 2.6.1.57, 2.6.1.9). Catalysed by aspartate aminotransferase: JYB85_09190; histidinol-phosphate aminotransferase: JYB85_08035; aromatic-amino-acid transaminase: JYB85_08820.

## Tyrosine biosynthesis, chorismate => HPP => tyrosine (module M00025, complete in this genome)
(1) Chorismate <=> Prephenate. Reaction R01715 (JYB85_04265, tyrA), as in step 1 of module M00024.
(2) Prephenate <=> 3-(4-Hydroxyphenyl)pyruvate. Prephenate + NAD+ <=> 3-(4-Hydroxyphenyl)pyruvate + CO2 + NADH + H+ (R01728, EC 1.3.1.12). Catalysed by chorismate mutase / prephenate dehydrogenase: tyrA.
(3) 3-(4-Hydroxyphenyl)pyruvate <=> L-Tyrosine. L-Tyrosine + 2-Oxoglutarate <=> 3-(4-Hydroxyphenyl)pyruvate + L-Glutamate (R00734, EC 2.6.1.1, 2.6.1.57, 2.6.1.9). Catalysed by aspartate aminotransferase: JYB85_09190; histidinol-phosphate aminotransferase: JYB85_08035; aromatic-amino-acid transaminase: JYB85_08820.

## Further reactions
Prephenate => L-Arogenate. Oxaloacetate + L-Arogenate <=> L-Aspartate + Prephenate (R01731, EC 2.6.1.57). Catalysed by aromatic-amino-acid transaminase: JYB85_08820.
L-Arogenate => L-Phenylalanine. L-Arogenate <=> L-Phenylalanine + H2O + CO2 (R00691, EC 4.2.1.51). Catalysed by chorismate mutase / prephenate dehydratase: JYB85_04265.
Indoleglycerol phosphate <=> Indole. Indoleglycerol phosphate <=> Indole + D-Glyceraldehyde 3-phosphate (R02340, EC 4.2.1.20). Catalysed by tryptophan synthase alpha chain: trpA; tryptophan synthase beta chain: trpB.
Indole => L-Tryptophan. L-Serine + Indole <=> L-Tryptophan + H2O (R00674, EC 4.2.1.20). Catalysed by tryptophan synthase alpha chain: trpA; tryptophan synthase beta chain: trpB.
L-Phenylalanine => L-Tyrosine. Tetrahydrobiopterin + L-Phenylalanine + Oxygen <=> Dihydrobiopterin + L-Tyrosine + H2O (R01795, EC 1.14.16.1). Catalysed by phenylalanine-4-hydroxylase: JYB85_11725.

## Compounds on the reference map, across all species
Phosphoenolpyruvate; L-Tryptophan; L-Phenylalanine; L-Tyrosine; Anthranilate; 5-Phospho-alpha-D-ribose 1-diphosphate; Phenylpyruvate; 3,4-Dihydroxybenzoate; Chorismate; Prephenate; D-Erythrose 4-phosphate; Quinate; D-Fructose 1,6-bisphosphate; L-Aspartate 4-semialdehyde; Indole; Shikimate; 3-Hydroxybenzoate; L-Arogenate; 3-Dehydroquinate; D-Fructose 1-phosphate; 3-(4-Hydroxyphenyl)pyruvate; 5-O-(1-Carboxyvinyl)-3-phosphoshikimate; 1-(2-Carboxyphenylamino)-1-deoxy-D-ribulose 5-phosphate; 3-Dehydroshikimate; Shikimate 3-phosphate; Indoleglycerol phosphate; N-(5-Phospho-D-ribosyl)anthranilate; 2-Dehydro-3-deoxy-D-arabino-heptonate 7-phosphate; 6-Deoxy-5-ketofructose 1-phosphate; 2-Amino-3,7-dideoxy-D-threo-hept-6-ulosonic acid; L-Homophenylalanine; 2-Oxo-4-phenylbutyric acid; 2-Benzylmalic acid; 3-Benzylmalic acid; (4R,5R)-4,5-Dihydroxycyclohexa-1(6),2-diene-1-carboxylate

## Modules complete in this genome
Shikimate pathway, phosphoenolpyruvate + erythrose-4P => chorismate (M00022)
Tryptophan biosynthesis, chorismate => tryptophan (M00023)
Phenylalanine biosynthesis, chorismate => phenylpyruvate => phenylalanine (M00024)
Tyrosine biosynthesis, chorismate => HPP => tyrosine (M00025)

## Related pathways
Glycolysis / Gluconeogenesis; Pentose phosphate pathway; Ubiquinone and other terpenoid-quinone biosynthesis; Tyrosine metabolism; Phenylalanine metabolism; Benzoate degradation; Tryptophan metabolism; Carbon fixation by Calvin cycle; Folate biosynthesis
